L-lysine degradation via saccharopine pathway in Vibrio ziniensis

Class: Amino-acid degradation. Proteins placed by automatic annotation (unreviewed entries).

Sub-pathway: glutaryl-CoA from L-lysine
Step 6 of 6: dihydrolipoyllysine-residue succinyltransferase (EC 2.3.1.61). Genes: odhB (G5S32_10400, A0A6G7CJR3)
  N(6)-[(R)-dihydrolipoyl]-L-lysyl-[protein] + succinyl-CoA = N(6)-[(R)-S(8)-succinyldihydrolipoyl]-L-lysyl-[protein] + CoA [RHEA:15213]
